Lipopolysaccharide biosynthesis in Lachnospiraceae nov ERR1022308
Subsystem of AGORA2 Lachnospiraceae nov ERR1022308, a genome-scale metabolic model of Lachnospiraceae nov ERR1022308, version 2.01. It holds 3 reactions and 6 genes.
Reactions are grouped by the subsystem they have in other AGORA2 strains.

- hydrogenphosphate + Sucrose <=> D-Fructose + D-Glucose 1-phosphate in the cytoplasm. Glucosyltransferase IV, reversible (EC 2.4.1.-), encoded by ERR1022308.contigs.RAST.CDS.5492 or ERR1022308.contigs.RAST.CDS.14.
- D-Glycero-D-manno-heptose 1,7-bisphosphate + Water => D-Glycero-D-manno-heptose 1-phosphate + hydrogenphosphate in the cytoplasm. D-glycero-D-manno-heptose 1,7-bisphosphate phosphatase (EC 3.1.3.82, 3.1.3.83), encoded by ERR1022308.contigs.RAST.CDS.5309.
- dTDP-4-dehydro-6-deoxy-L-mannose(2-) + proton + Nicotinamide adenine dinucleotide phosphate - reduced <=> dTDP-L-rhamnose + Nicotinamide adenine dinucleotide phosphate in the cytoplasm. dTDP-4-dehydrorhamnose reductase, reversible (EC 1.1.1.133), encoded by ERR1022308.contigs.RAST.CDS.2582 or ERR1022308.contigs.RAST.CDS.2907 or ERR1022308.contigs.RAST.CDS.3760.